Regulon: Zosma20g01250 targets
Species: Zostera marina
Database: PlantRegMap
Method: promoter scan with the factor's binding motif, no further support

Genes with the motif in their promoter (499):
Zosma100g00080 Zosma100g00150 Zosma101g00270 Zosma101g00460 Zosma101g00560 Zosma103g00390 Zosma104g00460 Zosma105g00160 Zosma106g00220 Zosma106g00230 Zosma106g00490 Zosma107g00070 Zosma107g00340 Zosma107g00480 Zosma107g00490 Zosma108g00250 Zosma109g00040 Zosma109g00370 Zosma109g00420 Zosma10g00840 Zosma10g01690 Zosma111g00330 Zosma112g00040 Zosma112g00140 Zosma112g00180
Zosma112g00480 Zosma112g00590 Zosma113g00140 Zosma113g00400 Zosma114g00340 Zosma114g00350 Zosma114g00680 Zosma114g00690 Zosma114g00930 Zosma116g00040 Zosma1176g00020 Zosma117g00720 Zosma117g00870 Zosma118g00150 Zosma119g00280 Zosma11g00130 Zosma11g00280 Zosma11g00390 Zosma11g00610 Zosma11g01120 Zosma120g00020 Zosma120g00110 Zosma122g00750 Zosma123g00540 Zosma124g00160
Zosma125g00550 Zosma125g00600 Zosma128g00190 Zosma130g00160 Zosma133g00190 Zosma133g00390 Zosma133g00570 Zosma135g00100 Zosma136g00240 Zosma137g00140 Zosma137g00220 Zosma137g00400 Zosma137g00500 Zosma13g00690 Zosma13g01020 Zosma13g01030 Zosma13g01150 Zosma13g01200 Zosma140g00250 Zosma140g00260 Zosma143g00090 Zosma143g00150 Zosma146g00410 Zosma146g00460 Zosma148g00190
Zosma148g00200 Zosma149g00320 Zosma14g00490 Zosma14g00610 Zosma14g00720 Zosma14g00760 Zosma14g00960 Zosma155g00100 Zosma155g00190 Zosma155g00360 Zosma156g00140 Zosma157g00100 Zosma1597g00010 Zosma159g00220 Zosma159g00390 Zosma15g00360 Zosma15g00460 Zosma15g00490 Zosma160g00060 Zosma161g00480 Zosma161g00870 Zosma162g00070 Zosma163g00030 Zosma164g00070 Zosma164g00130
Zosma164g00140 Zosma164g00230 Zosma164g00240 Zosma165g00150 Zosma166g00270 Zosma168g00020 Zosma168g00030 Zosma168g00040 Zosma1694g00020 Zosma169g00530 Zosma16g00580 Zosma16g00660 Zosma16g00680 Zosma170g00020 Zosma171g00210 Zosma171g00560 Zosma173g00010 Zosma177g00260 Zosma17g00340 Zosma17g00400 Zosma180g00190 Zosma180g00220 Zosma186g00240 Zosma187g00090 Zosma187g00120
Zosma187g00250 Zosma18g00450 Zosma18g00540 Zosma18g00780 Zosma18g01320 Zosma191g00090 Zosma192g00290 Zosma198g00130 Zosma199g00150 Zosma199g00340 Zosma19g00350 Zosma1g00420 Zosma1g01600 Zosma1g01830 Zosma1g02650 Zosma1g02670 Zosma1g02840 Zosma201g00180 Zosma202g00340 Zosma203g00180 Zosma203g00350 Zosma205g00380 Zosma206g00290 Zosma207g00020 Zosma207g00120
Zosma207g00260 Zosma208g00370 Zosma208g00460 Zosma20g00400 Zosma20g01270 Zosma212g00080 Zosma212g00090 Zosma213g00030 Zosma217g00270 Zosma218g00180 Zosma21g00770 Zosma21g00950 Zosma221g00120 Zosma221g00130 Zosma223g00160 Zosma223g00430 Zosma224g00080 Zosma224g00250 Zosma225g00180 Zosma226g00330 Zosma22g00700 Zosma22g00870 Zosma22g00900 Zosma22g00970 Zosma231g00060
Zosma235g00090 Zosma237g00150 Zosma237g00230 Zosma23g00160 Zosma23g01260 Zosma240g00070 Zosma241g00270 Zosma244g00110 Zosma248g00470 Zosma249g00200 Zosma24g00090 Zosma24g00230 Zosma24g00790 Zosma24g00920 Zosma251g00270 Zosma251g00380 Zosma253g00110 Zosma255g00050 Zosma255g00160 Zosma256g00110 Zosma257g00090 Zosma258g00240 Zosma259g00090 Zosma259g00250 Zosma25g00250
Zosma25g00380 Zosma25g01190 Zosma25g01490 Zosma262g00090 Zosma262g00110 Zosma264g00300 Zosma264g00320 Zosma265g00210 Zosma267g00050 Zosma267g00250 Zosma267g00370 Zosma269g00050 Zosma26g00220 Zosma26g00230 Zosma26g00930 Zosma26g01360 Zosma270g00070 Zosma270g00110 Zosma277g00130 Zosma278g00210 Zosma27g00030 Zosma27g00040 Zosma27g01230 Zosma27g01330 Zosma27g01420
Zosma27g01530 Zosma281g00040 Zosma287g00060 Zosma289g00400 Zosma28g00430 Zosma28g00890 Zosma28g00900 Zosma28g01140 Zosma28g01180 Zosma290g00050 Zosma291g00110 Zosma291g00240 Zosma293g00080 Zosma294g00040 Zosma294g00050 Zosma294g00130 Zosma296g00100 Zosma298g00060 Zosma299g00030 Zosma29g01410 Zosma29g01440 Zosma29g01450 Zosma2g00490 Zosma2g01750 Zosma2g02120
Zosma2g02210 Zosma2g02430 Zosma2g02770 Zosma2g02880 Zosma2g02890 Zosma2g03310 Zosma30g00140 Zosma30g00800 Zosma30g00940 Zosma30g00950 Zosma310g00150 Zosma313g00200 Zosma314g00020 Zosma314g00090 Zosma315g00020 Zosma317g00020 Zosma317g00100 Zosma318g00070 Zosma31g00590 Zosma31g01040 Zosma324g00050 Zosma324g00070 Zosma324g00280 Zosma32g00360 Zosma330g00100
Zosma331g00150 Zosma337g00020 Zosma33g00010 Zosma33g00230 Zosma33g00270 Zosma33g00410 Zosma33g00450 Zosma33g00840 Zosma33g01010 Zosma345g00220 Zosma345g00240 Zosma34g00200 Zosma34g01010 Zosma350g00010 Zosma350g00060 Zosma351g00180 Zosma356g00190 Zosma35g00470 Zosma35g00510 Zosma35g00520 Zosma35g00700 Zosma35g00710 Zosma362g00010 Zosma366g00060 Zosma36g00290
Zosma373g00180 Zosma374g00060 Zosma379g00070 Zosma379g00080 Zosma38g00310 Zosma38g00320 Zosma38g00500 Zosma38g00800 Zosma38g00860 Zosma38g00980 Zosma38g00990 Zosma38g01240 Zosma39g00180 Zosma39g00270 Zosma39g00540 Zosma39g00590 Zosma39g00630 Zosma3g00030 Zosma3g01030 Zosma3g01420 Zosma3g01670 Zosma3g01730 Zosma3g02090 Zosma400g00040 Zosma409g00020
Zosma415g00080 Zosma418g00100 Zosma418g00160 Zosma418g00170 Zosma41g00070 Zosma41g00120 Zosma41g00950 Zosma41g01320 Zosma42g00010 Zosma42g01010 Zosma42g01020 Zosma42g01300 Zosma42g01320 Zosma433g00010 Zosma43g00420 Zosma43g00860 Zosma449g00020 Zosma44g00680 Zosma44g00820 Zosma44g01130 Zosma450g00050 Zosma452g00090 Zosma452g00170 Zosma462g00020 Zosma46g00590
Zosma474g00090 Zosma47g00500 Zosma48g00040 Zosma48g00250 Zosma48g00690 Zosma49g00410 Zosma49g01020 Zosma49g01030 Zosma4g00120 Zosma4g00370 Zosma4g00900 Zosma4g01510 Zosma4g01830 Zosma50g00110 Zosma50g00660 Zosma50g01100 Zosma5134g00010 Zosma52g00180 Zosma52g00380 Zosma52g00400 Zosma52g01170 Zosma53g00020 Zosma53g00390 Zosma53g00630 Zosma53g00920
Zosma542g00030 Zosma54g00050 Zosma54g00500 Zosma54g00710 Zosma554g00020 Zosma56g00650 Zosma56g01410 Zosma573g00080 Zosma57g00230 Zosma58g00530 Zosma58g00670 Zosma59g00530 Zosma5g00860 Zosma5g01200 Zosma5g01310 Zosma5g01340 Zosma5g01390 Zosma5g01400 Zosma5g01540 Zosma5g01550 Zosma5g01630 Zosma5g02170 Zosma5g02690 Zosma5g02870 Zosma60g00240
Zosma60g00570 Zosma61g00130 Zosma61g00250 Zosma63g00600 Zosma64g00390 Zosma65g00800 Zosma65g00980 Zosma66g00430 Zosma66g00580 Zosma678g00010 Zosma678g00020 Zosma67g00090 Zosma67g00380 Zosma67g00480 Zosma68g00140 Zosma68g00290 Zosma68g00660 Zosma6g00180 Zosma6g01500 Zosma6g01940 Zosma6g01970 Zosma70g00030 Zosma70g00360 Zosma70g00500 Zosma70g00510
Zosma721g00040 Zosma72g00600 Zosma733g00010 Zosma74g00810 Zosma74g00820 Zosma75g00150 Zosma76g00800 Zosma78g00490 Zosma78g00550 Zosma78g00620 Zosma79g00550 Zosma7g00810 Zosma7g01350 Zosma7g01360 Zosma80g00420 Zosma81g00190 Zosma81g00390 Zosma81g00400 Zosma82g00170 Zosma82g00970 Zosma83g00190 Zosma85g01020 Zosma85g01030 Zosma86g00080 Zosma86g00480
Zosma86g00590 Zosma86g00630 Zosma87g00270 Zosma87g00330 Zosma87g00510 Zosma87g00980 Zosma88g00040 Zosma88g00260 Zosma89g00540 Zosma89g00830 Zosma89g00840 Zosma8g00030 Zosma8g00040 Zosma8g00250 Zosma8g00310 Zosma8g00490 Zosma8g00730 Zosma8g01500 Zosma90g00090 Zosma90g00270 Zosma90g00280 Zosma91g00340 Zosma92g00040 Zosma92g00400 Zosma92g00460
Zosma92g00470 Zosma93g00210 Zosma93g00730 Zosma93g00970 Zosma94g00020 Zosma95g00030 Zosma95g00180 Zosma96g00070 Zosma96g00550 Zosma96g00710 Zosma970g00030 Zosma97g00040 Zosma97g00130 Zosma97g00400 Zosma98g00100 Zosma99g00020 Zosma99g00110 Zosma99g00680 Zosma99g00760 Zosma9g00180 Zosma9g00270 Zosma9g00280 Zosma9g00330 Zosma9g00420
